Organism: Rattus norvegicus (translated from human by orthology)

Regulation collected from pathway and interaction resources:
Arid3a acts on [this gene product] [SPIKE; PMID 12193717]
Foxp3 regulates transcription of [this gene product] [HTRIdb; PMID 20554955]
Transcription factors without a cited paper, each regulates transcription of [this gene product]: Arid3a [TFe, DoRothEA confidence A]

Target: A0A8I6AEB7
Identifier: A0A8I6AEB7